7,8-dihydroneopterin triphosphate biosynthesis in Brasilonema sennae CENA114

Class: Cofactor biosynthesis. Proteins placed by automatic annotation (unreviewed entries).

Sub-pathway: 7,8-dihydroneopterin triphosphate from GTP
Step 1 of 1: GTP cyclohydrolase I (EC 3.5.4.16). Genes: folE (DP114_13540, A0A856MF51)
  GTP + H2O = 7,8-dihydroneopterin 3'-triphosphate + formate + H(+) [RHEA:17473]
